External stimuli response > light > UV-A/blue light > phototropin-mediated photoperception > phototropin signalling factor (PKS)
Spirodela polyrhiza, MapMan bin assignment (MapMan store resource 545)

Identifier: 26.1.2.2.3
Parent bin: External stimuli response > light > UV-A/blue light > phototropin-mediated photoperception

Genes assigned to this bin (4):
- spipo15g0000800
- spipo15g0000900
- spipo20g0034700
- spipo4g0023100
